One subsystem of Path2Models BMID000000141967, a genome-scale metabolic model of Aedes aegypti: 38 reactions and 48 genes.
The model assigns no subsystems; reactions are grouped by the KEGG pathway of their KEGG reaction, so a group may be only a fragment of its pathway. Arrows are two-way because the pipeline did not curate directions.

- H(+) + CMP + a 1-phosphatidyl-1D-myo-inositol <-> myo-inositol + a CDP-diacylglycerol in the intracellular. CDP-diacylglycerol:myo-inositol 3-phosphatidyltransferase (EC 2.7.8.11), encoded by AaeL_AAEL014142.
- H(+) + diphosphate(3-) + a CDP-diacylglycerol <-> H(+) + a 1,2-diacylglycerol-3-phosphate + CTP(3-) in the intracellular. CTP:phosphatidate cytidyltransferase (EC 2.7.7.41), encoded by AaeL_AAEL001940.
- 1,2-diacyl-sn-glycerol + phosphate <-> a 1,2-diacylglycerol-3-phosphate + H2O in the intracellular. 1,2-diacyl-sn-glycerol 3-phosphate phosphohydrolase (EC 3.1.3.4, 3.1.3.81), encoded by AaeL_AAEL005175 or AaeL_AAEL007322 or AaeL_AAEL002727 or AaeL_AAEL011709 or AaeL_AAEL011712 or AaeL_AAEL013849.
- a 1,2-diacylglycerol-3-phosphate + CoA <-> 1-acyl-sn-glycerol 3-phosphate + acyl-CoA in the intracellular. acyl-CoA:1-acyl-sn-glycerol-3-phosphate 2-O-acyltransferase (EC 2.3.1.51), encoded by AaeL_AAEL001000 or AaeL_AAEL010399 or AaeL_AAEL011898 or AaeL_AAEL014026.
- CoA + 1-acyl-sn-glycerol 3-phosphate <-> acyl-CoA + sn-glycerol 3-phosphate(2-) in the intracellular. acyl-CoA:sn-glycerol-3-phosphate 1-O-acyltransferase (EC 2.3.1.15), encoded by AaeL_AAEL000427 or AaeL_AAEL007080.
- CoA + 1-acylglycerone 3-phosphate <-> acyl-CoA + glycerone phosphate in the intracellular. Acyl-CoA:glycerone-phosphate O-acyltransferase (EC 2.3.1.42), encoded by AaeL_AAEL012743.
- a 1,2-diacyl-sn-glycero-3-phosphocholine + CoA <-> acyl-CoA + 1-acylglycerophosphocholine in the intracellular. Acyl-CoA:1-acyl-sn-glycero-3-phosphocholine O-acyltransferase (EC 2.3.1.23, 2.3.1.51), encoded by AaeL_AAEL001448 or AaeL_AAEL005583.
- H(+) + fatty acid anion + 1-acylglycerophosphocholine <-> H(+) + a 1,2-diacyl-sn-glycero-3-phosphocholine + H2O in the intracellular. Phosphatidylcholine 2-acylhydrolase (EC 3.1.1.4), encoded by AaeL_AAEL001523 or AaeL_AAEL001528 or AaeL_AAEL003561 or AaeL_AAEL009679 or AaeL_AAEL012835 or AaeL_AAEL013979 or AaeL_AAEL014113.
- 3-sn-phosphatidyl-L-serine + choline <-> a 1,2-diacyl-sn-glycero-3-phosphocholine + L-serine in the intracellular. R07377 (EC 2.7.8.-), encoded by AaeL_AAEL008393.
- H(+) + a 1,2-diacylglycerol-3-phosphate + choline <-> a 1,2-diacyl-sn-glycero-3-phosphocholine + H2O in the intracellular. Phosphatidylcholine phosphatidohydrolase (EC 3.1.4.4), encoded by AaeL_AAEL000264 or AaeL_AAEL003651.
- ethanolamine + 3-sn-phosphatidyl-L-serine <-> sn-glycero-3-phosphoethanolamine zwitterion + L-serine in the intracellular. L-1-phosphatidylethanolamine:L-serine phosphatidyltransferase (EC 2.7.8.29), encoded by AaeL_AAEL010223.
- H2O + sn-glycero-3-phosphoethanolamine zwitterion <-> a 1,2-diacylglycerol-3-phosphate + ethanolamine in the intracellular. Phosphatidylethanolamine phosphatidohydrolase (EC 3.1.4.4), encoded by AaeL_AAEL000264 or AaeL_AAEL003651.
- H(+) + a 1,2-diacylglycerol-3-phosphate + ADP <-> ATP + 1,2-diacyl-sn-glycerol in the intracellular. ATP:1,2-diacylglycerol 3-phosphotransferase (EC 2.7.1.107), encoded by AaeL_AAEL002727 or AaeL_AAEL011709 or AaeL_AAEL011712 or AaeL_AAEL013849 or AaeL_AAEL005175 or AaeL_AAEL007322.
- H(+) + CMP + sn-glycero-3-phosphoethanolamine zwitterion <-> CDP-ethanolamine(1-) + 1,2-diacyl-sn-glycerol in the intracellular. CDPethanolamine:1,2-diacylglycerol ethanolaminephosphotransferase (EC 2.7.8.1), encoded by AaeL_AAEL001472 or AaeL_AAEL006667 or AaeL_AAEL014395.
- H(+) + a 1,2-diacylglycerol-3-phosphate + CDP <-> 1,2-diacyl-sn-glycerol + CTP(3-) in the intracellular. CTP:1,2-diacyl-sn-glycerol 3-phosphotransferase (EC 2.7.1.174), encoded by AaeL_AAEL002727 or AaeL_AAEL005175 or AaeL_AAEL007322 or AaeL_AAEL011709 or AaeL_AAEL011712 or AaeL_AAEL013849.
- H(+) + choline phosphate + CTP(3-) <-> H(+) + diphosphate(3-) + CDP-choline(1-) in the intracellular. CTP:choline-phosphate cytidylyltransferase (EC 2.7.7.15), encoded by AaeL_AAEL011564.
- H(+) + diphosphate(3-) + CDP-ethanolamine(1-) <-> H(+) + phosphoethanolamine + CTP(3-) in the intracellular. CTP:ethanolamine-phosphate cytidylyltransferase (EC 2.7.7.14), encoded by AaeL_AAEL005651.
- H(+) + phosphoethanolamine + ADP <-> ethanolamine + ATP in the intracellular. ATP:ethanolamine O-phosphotransferase (EC 2.7.1.82), encoded by AaeL_AAEL008853 or AaeL_AAEL009765.
- H2O + sn-glycero-3-phosphoethanolamine zwitterion <-> H(+) + fatty acid anion + 1-acyl-sn-glycero-3-phosphoethanolamine in the intracellular. Phosphatidylethanolamine 2-acylhydrolase (EC 3.1.1.4), encoded by AaeL_AAEL001523 or AaeL_AAEL001528 or AaeL_AAEL003561 or AaeL_AAEL009679 or AaeL_AAEL012835 or AaeL_AAEL013979 or AaeL_AAEL014113.
- H2O + 1-acyl-sn-glycero-3-phosphoethanolamine <-> H(+) + sn-glycero-3-phosphoethanolamine zwitterion + fatty acid anion in the intracellular. 1-Acyl-sn-glycero-3-phosphoethanolamine aldehydohydrolase (EC 3.1.1.5), encoded by AaeL_AAEL013811.
- H2O + 2-acyl-sn-glycero-3-phosphoethanolamine <-> sn-glycero-3-phosphoethanolamine zwitterion + fatty acid anion in the intracellular. L-2-Lysophosphatidylethanolamine aldehydohydrolase (EC 3.1.1.5), encoded by AaeL_AAEL009539 or AaeL_AAEL013811.
- H2O + 2-acylglycerophosphocholine <-> H(+) + L-alpha-glycerophosphocholine + fatty acid anion in the intracellular. R02744 (EC 3.1.1.5), encoded by AaeL_AAEL009539 or AaeL_AAEL013811.
- H2O + 1-acylglycerophosphocholine <-> L-alpha-glycerophosphocholine + fatty acid anion in the intracellular. 1-Acyl-sn-glycero-3-phosphocholine acylhydrolase (EC 3.1.1.4, 3.1.1.5), encoded by AaeL_AAEL013170 or AaeL_AAEL013811.
- CoA + sn-glycero-3-phosphoethanolamine zwitterion <-> acyl-CoA + 1-acyl-sn-glycero-3-phosphoethanolamine in the intracellular. Acyl-CoA:1-acyl-sn-glycero-3-phosphoethanolamine O-acyltransferase (EC 2.3.1.23, 2.3.1.51), encoded by AaeL_AAEL005583.
- CoA + a 1-phosphatidyl-1D-myo-inositol <-> acyl-CoA + 1-acylglycerophosphoinositol in the intracellular. acyl-CoA:1-acyl-sn-glycero-3-phosphoinositol O-acyltransferase (EC 2.3.1.-, 2.3.1.51), encoded by AaeL_AAEL005653 or AaeL_AAEL010399 or AaeL_AAEL014026.
- CoA + a cardiolipin <-> a monolysocardiolipin + acyl-CoA in the intracellular. R09037 (EC 2.3.1.-), encoded by AaeL_AAEL001564.
- CoA + sn-glycerol 3-phosphate(2-) <-> acyl-CoA + 1-acyl-sn-glycero-3-phosphoglycerol in the intracellular. acyl-CoA:1-acyl-sn-glycero-3-phosphoglycerol O-acyltransferase (EC 2.3.1.-, 2.3.1.51), encoded by AaeL_AAEL001448 or AaeL_AAEL006321.
- CoA + 3-sn-phosphatidyl-L-serine <-> 1-acyl-sn-glycero-3-phosphoserine + acyl-CoA in the intracellular. acyl-CoA:1-acyl-sn-glycero-3-phosphoserine O-acyltransferase (EC 2.3.1.-, 2.3.1.51), encoded by AaeL_AAEL005583.
- H(+) + 3-sn-phosphatidyl-L-serine <-> CO(2) + sn-glycero-3-phosphoethanolamine zwitterion in the intracellular. Phsophatidyl-L-serine carboxy-lyase (EC 4.1.1.65), encoded by AaeL_AAEL010223.
- H(+) + NADH(2-) + glycerone phosphate <-> sn-glycerol 3-phosphate(2-) + NAD(+) in the intracellular. sn-Glycerol-3-phosphate:NAD+ 2-oxidoreductase (EC 1.1.1.261, 1.1.1.8, 1.1.1.94), encoded by AaeL_AAEL001593.
- H(+) + sn-glycerol 3-phosphate(2-) + FAD <-> H(+) + FADH2 + glycerone phosphate in the intracellular. sn-Glycerol-3-phosphate:(acceptor) 2-oxidoreductase (EC 1.1.5.3, 1.1.99.5), encoded by AaeL_AAEL003873.
- H(+) + CMP + 3-(3-sn-phosphatidyl)-sn-glycerol 1-phosphate <-> a CDP-diacylglycerol + sn-glycerol 3-phosphate(2-) in the intracellular. CDP-diacylglycerol:sn-glycerol-3-phosphate 3-phosphatidyltransferase (EC 2.7.8.5), encoded by AaeL_AAEL014947.
- H(+) + CMP + a cardiolipin <-> a CDP-diacylglycerol + sn-glycerol 3-phosphate(2-) in the intracellular. CDP-diacylglycerol:phosphatidylglycerol 3-phosphatidyltransferase (EC 2.7.8.-, 2.7.8.5), encoded by AaeL_AAEL012719.
- alditol + a cardiolipin <-> 2 sn-glycerol 3-phosphate(2-) in the intracellular. R07390 (EC 2.7.8.-), encoded by AaeL_AAEL012719.
- H(+) + choline phosphate + ADP <-> ATP + choline in the intracellular. ATP:choline phosphotransferase (EC 2.7.1.32), encoded by AaeL_AAEL008853.
- H2O + acetylcholine <-> H(+) + acetate + choline in the intracellular. Acetylcholine aectylhydrolase (EC 3.1.1.7, 3.1.1.8), encoded by AaeL_AAEL000511 or AaeL_AAEL012141.
- CoA + acetylcholine <-> acetyl-CoA(4-) + choline in the intracellular. Acetyl-CoA:choline O-acetyltransferase (EC 2.3.1.6), encoded by AaeL_AAEL010471.
- H2O + choline phosphate <-> phosphate + choline in the intracellular. Phosphocholine phosphohydrolase (EC 2.7.7.15, 3.1.3.75), encoded by AaeL_AAEL008853.

Genes: AaeL_AAEL005175, AaeL_AAEL007322, AaeL_AAEL002727, AaeL_AAEL011709, AaeL_AAEL011712, AaeL_AAEL013849, AaeL_AAEL001000, AaeL_AAEL010399, AaeL_AAEL011898, AaeL_AAEL014026, AaeL_AAEL000427, AaeL_AAEL007080, AaeL_AAEL014142, AaeL_AAEL008393, AaeL_AAEL012743, AaeL_AAEL001448, AaeL_AAEL005583, AaeL_AAEL011564, AaeL_AAEL008853, AaeL_AAEL000511, AaeL_AAEL012141, AaeL_AAEL010471, AaeL_AAEL005651, AaeL_AAEL009765, AaeL_AAEL001523, AaeL_AAEL001528, AaeL_AAEL003561, AaeL_AAEL009679, AaeL_AAEL012835, AaeL_AAEL013979, AaeL_AAEL014113, AaeL_AAEL000264, AaeL_AAEL003651, AaeL_AAEL001593, AaeL_AAEL003873, AaeL_AAEL001472, AaeL_AAEL006667, AaeL_AAEL014395, AaeL_AAEL013811, AaeL_AAEL009539, AaeL_AAEL001940, AaeL_AAEL010223, AaeL_AAEL013170, AaeL_AAEL014947, AaeL_AAEL012719, AaeL_AAEL005653, AaeL_AAEL001564, AaeL_AAEL006321

Subsystem: Glycerophospholipid metabolism